MapMan bin: DNA damage response > homologous recombination repair (HR) > BRCC DNA-damage response complex > component BRCA2
Species: Ananas comosus
Database: MapMan bin assignment (PLAZA 5.0)
Identifier: 14.3.2.1
Parent bin: DNA damage response > homologous recombination repair (HR) > BRCC DNA-damage response complex

Genes assigned to this bin (1):
- Aco018690
